Other types of O-glycan biosynthesis - Histoplasma mississippiense
KEGG pathway aje00514
Organism: Histoplasma mississippiense (Eukaryotes > Fungi > Ascomycetes > Eurotiomycetes)
Derived from the reference map by orthology, which does not show that the pathway is active here.
Class: Metabolism > Glycan biosynthesis and metabolism

[Reactions]
  Dolichyl phosphate D-mannose + [Protein]-L-serine <=> Dolichyl phosphate + G13027 (R07620, EC 2.4.1.109). Catalysed by dolichyl-phosphate-mannose-protein mannosyltransferase: HCAG_01197, HCAG_02048, HCAG_02731.
  GDP-D-mannose + G13027 <=> GDP + G10737 (R09300, EC 2.4.1.-). Catalysed by alpha 1,2-mannosyltransferase: HCAG_00953.
  GDP-D-mannose + G10737 <=> GDP + G10842 (R09301, EC 2.4.1.-). Catalysed by alpha 1,2-mannosyltransferase: HCAG_00953.
